Regulon: evm.TU.supercontig_149.10 targets
Species: Carica papaya
Database: PlantRegMap
Method: promoter motif matches that lie in conserved elements or pass the FunTFBS conservation filter

Targets with a functional binding site (FunTFBS) (4):
evm.TU.supercontig_19.64, evm.TU.supercontig_5.161, evm.TU.supercontig_28.114, evm.TU.supercontig_171.4

Targets with a motif in a conserved element (20):
evm.TU.supercontig_105.4, evm.TU.supercontig_106.101, evm.TU.supercontig_1061.1, evm.TU.supercontig_146.21, evm.TU.supercontig_1540.1, evm.TU.supercontig_159.21, evm.TU.supercontig_163.20, evm.TU.supercontig_18.35, evm.TU.supercontig_184.8, evm.TU.supercontig_2.243, evm.TU.supercontig_2292.1, evm.TU.supercontig_27.39, evm.TU.supercontig_289.5, evm.TU.supercontig_3.465, evm.TU.supercontig_32.161, evm.TU.supercontig_42.179, evm.TU.supercontig_476.3, evm.TU.supercontig_52.85, evm.TU.supercontig_7.94, evm.TU.supercontig_91.37
